One subsystem of AGORA2 Bacteroides uniformis ERR1022271, a genome-scale metabolic model of Bacteroides uniformis ERR1022271, version 2.01: 111 reactions and 18 genes (part 2 of 2).

- 6-methyl-3-oxo-octanoyl-ACP + proton + Nicotinamide adenine dinucleotide phosphate - reduced ⇌ 6-methyl-3-hydroxy-octanoyl-ACP + Nicotinamide adenine dinucleotide phosphate in the cytosol. 6-methyl-3-oxo-octanoyl-ACPNADP+ oxidoreductase (EC 1.1.1.100), encoded by ERR1022271.contigs.RAST.CDS.1412 or ERR1022271.contigs.RAST.CDS.3573 or ERR1022271.contigs.RAST.CDS.4055 or ERR1022271.contigs.RAST.CDS.3564. MetaNetX MNXR27638.
- 6-methyl-3-hydroxy-octanoyl-ACP → 6-methyl-trans-oct-2-enoyl-ACP + Water in the cytosol. 6-methyl-3-hydroxy-octanoyl-ACP hydro-lyase (EC 4.2.1.59), no gene assigned. MetaNetX MNXR27639.
- 6-methyl-trans-oct-2-enoyl-ACP + proton + Nicotinamide adenine dinucleotide - reduced → 6-methyl-octanoyl-ACP + Nicotinamide adenine dinucleotide in the cytosol. 6-methyl-trans-oct-2-enoyl-ACPNAD+ oxidoreductase (A-specific) (EC 1.3.1.9), encoded by ERR1022271.contigs.RAST.CDS.1687. MetaNetX MNXR27708.
- 6-methyl-octanoyl-ACP + proton + Malonyl-[acyl-carrier protein] → 8-methyl-3-oxo-decanoyl-ACP + acyl carrier protein + Carbon dioxide in the cytosol. 6-methyl-octanoyl-ACPmalonyl-[acyl-carrier-protein] C-acyltransferase (decarboxylating) (EC 2.3.1.41), encoded by ERR1022271.contigs.RAST.CDS.2356 and (ERR1022271.contigs.RAST.CDS.3170 or ERR1022271.contigs.RAST.CDS.1411 or ERR1022271.contigs.RAST.CDS.1415 or ERR1022271.contigs.RAST.CDS.2710). MetaNetX MNXR47556.
- 8-methyl-3-oxo-decanoyl-ACP + proton + Nicotinamide adenine dinucleotide phosphate - reduced ⇌ 8-methyl-3-hydroxy-decanoyl-ACP + Nicotinamide adenine dinucleotide phosphate in the cytosol. 8-methyl-3-oxo-decanoyl-ACPNADP+ oxidoreductase (EC 1.1.1.100), encoded by ERR1022271.contigs.RAST.CDS.4055 or ERR1022271.contigs.RAST.CDS.3564 or ERR1022271.contigs.RAST.CDS.3573 or ERR1022271.contigs.RAST.CDS.1412. MetaNetX MNXR27642.
- 8-methyl-3-hydroxy-decanoyl-ACP → 8-methyl-trans-dec-2-enoyl-ACP + Water in the cytosol. 8-methyl-3-hydroxy-decanoyl-ACP hydro-lyase (EC 4.2.1.59), no gene assigned. MetaNetX MNXR27643.
- 8-methyl-trans-dec-2-enoyl-ACP + proton + Nicotinamide adenine dinucleotide - reduced → 8-methyl-decanoyl-ACP + Nicotinamide adenine dinucleotide in the cytosol. 8-methyl-trans-dec-2-enoyl-ACPNAD+ oxidoreductase (A-specific) (EC 1.3.1.9), encoded by ERR1022271.contigs.RAST.CDS.1687. MetaNetX MNXR27709.
- 8-methyl-decanoyl-ACP + proton + Malonyl-[acyl-carrier protein] → 10-methyl-3-oxo-dodecanoyl-ACP + acyl carrier protein + Carbon dioxide in the cytosol. 8-methyl-decanoyl-ACPmalonyl-[acyl-carrier-protein] C-acyltransferase (decarboxylating) (EC 2.3.1.41), encoded by ERR1022271.contigs.RAST.CDS.2356 and (ERR1022271.contigs.RAST.CDS.3170 or ERR1022271.contigs.RAST.CDS.1411 or ERR1022271.contigs.RAST.CDS.1415 or ERR1022271.contigs.RAST.CDS.2710). MetaNetX MNXR47557.
- 10-methyl-3-oxo-dodecanoyl-ACP + proton + Nicotinamide adenine dinucleotide phosphate - reduced ⇌ 10-methyl-3-hydroxy-dodecanoyl-ACP + Nicotinamide adenine dinucleotide phosphate in the cytosol. 10-methyl-3-oxo-dodecanoyl-ACPNADP+ oxidoreductase (EC 1.1.1.100), encoded by ERR1022271.contigs.RAST.CDS.4055 or ERR1022271.contigs.RAST.CDS.3564 or ERR1022271.contigs.RAST.CDS.3573 or ERR1022271.contigs.RAST.CDS.1412. MetaNetX MNXR27646.
- 10-methyl-3-hydroxy-dodecanoyl-ACP → 10-methyl-trans-dodec-2-enoyl-ACP + Water in the cytosol. 10-methyl-3-hydroxy-dodecanoyl-ACP hydro-lyase (EC 4.2.1.59), no gene assigned. MetaNetX MNXR27647.
- 10-methyl-trans-dodec-2-enoyl-ACP + proton + Nicotinamide adenine dinucleotide - reduced → 10-methyl-dodecanoyl-ACP + Nicotinamide adenine dinucleotide in the cytosol. 10-methyl-trans-dodec-2-enoyl-ACPNAD+ oxidoreductase (A-specific) (EC 1.3.1.9), encoded by ERR1022271.contigs.RAST.CDS.1687. MetaNetX MNXR27710.
- 4-methyl-pentanoyl-ACP + proton + Malonyl-[acyl-carrier protein] → 6-methyl-3-oxo-heptanoyl-ACP + acyl carrier protein + Carbon dioxide in the cytosol. 4-methyl-pentanoyl-ACPmalonyl-[acyl-carrier-protein] C-acyltransferase (decarboxylating) (EC 2.3.1.41), encoded by (ERR1022271.contigs.RAST.CDS.2710 or ERR1022271.contigs.RAST.CDS.1415 or ERR1022271.contigs.RAST.CDS.1411 or ERR1022271.contigs.RAST.CDS.3170) and ERR1022271.contigs.RAST.CDS.2356. MetaNetX MNXR47569.
- 6-methyl-3-oxo-heptanoyl-ACP + proton + Nicotinamide adenine dinucleotide phosphate - reduced ⇌ 6-methyl-3-hydroxy-heptanoyl-ACP + Nicotinamide adenine dinucleotide phosphate in the cytosol. 6-methyl-3-oxo-heptanoyl-ACPNADP+ oxidoreductase (EC 1.1.1.100), encoded by ERR1022271.contigs.RAST.CDS.3573 or ERR1022271.contigs.RAST.CDS.3564 or ERR1022271.contigs.RAST.CDS.4055 or ERR1022271.contigs.RAST.CDS.1412. MetaNetX MNXR27688.
- Butyryl-ACP (n-C4:0ACP) + proton + Malonyl-[acyl-carrier protein] → 3-Oxohexanoyl-[acyl-carrier protein] + acyl carrier protein + Carbon dioxide in the cytosol. 3-oxoacyl-[acyl-carrier-protein] synthase (n-C6:0) (EC 2.3.1.41), encoded by ERR1022271.contigs.RAST.CDS.2356 and (ERR1022271.contigs.RAST.CDS.1411 or ERR1022271.contigs.RAST.CDS.3170 or ERR1022271.contigs.RAST.CDS.1415 or ERR1022271.contigs.RAST.CDS.2710). MetaNetX MNXR81385.
- 3-Oxohexanoyl-[acyl-carrier protein] + proton + Nicotinamide adenine dinucleotide phosphate - reduced ⇌ (R)-3-Hydroxyhexanoyl-[acyl-carrier protein] + Nicotinamide adenine dinucleotide phosphate in the cytosol. 3-oxoacyl-[acyl-carrier-protein] reductase (n-C6:0) (EC 1.1.1.100), encoded by ERR1022271.contigs.RAST.CDS.1412 or ERR1022271.contigs.RAST.CDS.3573 or ERR1022271.contigs.RAST.CDS.3564 or ERR1022271.contigs.RAST.CDS.4055. MetaNetX MNXR68190.
- 6-methyl-heptanoyl-ACP + proton + Malonyl-[acyl-carrier protein] → 8-methyl-3-oxo-nonanoyl-ACP + acyl carrier protein + Carbon dioxide in the cytosol. 6-methyl-heptanoyl-ACPmalonyl-[acyl-carrier-protein] C-acyltransferase (decarboxylating) (EC 2.3.1.41), encoded by ERR1022271.contigs.RAST.CDS.2356 and (ERR1022271.contigs.RAST.CDS.1415 or ERR1022271.contigs.RAST.CDS.2710 or ERR1022271.contigs.RAST.CDS.1411 or ERR1022271.contigs.RAST.CDS.3170). MetaNetX MNXR47570.
- 8-methyl-3-oxo-nonanoyl-ACP + proton + Nicotinamide adenine dinucleotide phosphate - reduced ⇌ 8-methyl-3-hydroxy-nonanoyl-ACP + Nicotinamide adenine dinucleotide phosphate in the cytosol. 8-methyl-3-oxo-nonanoyl-ACPNADP+ oxidoreductase (EC 1.1.1.100), encoded by ERR1022271.contigs.RAST.CDS.4055 or ERR1022271.contigs.RAST.CDS.3564 or ERR1022271.contigs.RAST.CDS.3573 or ERR1022271.contigs.RAST.CDS.1412. MetaNetX MNXR27692.
- proton + Hexanoyl-ACP (n-C6:0ACP) + Malonyl-[acyl-carrier protein] → 3-Oxooctanoyl-[acyl-carrier protein] + acyl carrier protein + Carbon dioxide in the cytosol. 3-oxoacyl-[acyl-carrier-protein] synthase (n-C8:0) (EC 2.3.1.41), encoded by ERR1022271.contigs.RAST.CDS.2356 and (ERR1022271.contigs.RAST.CDS.2710 or ERR1022271.contigs.RAST.CDS.1415 or ERR1022271.contigs.RAST.CDS.3170 or ERR1022271.contigs.RAST.CDS.1411). MetaNetX MNXR81386.
- 3-Oxooctanoyl-[acyl-carrier protein] + proton + Nicotinamide adenine dinucleotide phosphate - reduced ⇌ (R)-3-Hydroxyoctanoyl-[acyl-carrier protein] + Nicotinamide adenine dinucleotide phosphate in the cytosol. 3-oxoacyl-[acyl-carrier-protein] reductase (n-C8:0) (EC 1.1.1.100), encoded by ERR1022271.contigs.RAST.CDS.1412 or ERR1022271.contigs.RAST.CDS.3573 or ERR1022271.contigs.RAST.CDS.3564 or ERR1022271.contigs.RAST.CDS.4055. MetaNetX MNXR68191.
- 8-methyl-nonanoyl-ACP + proton + Malonyl-[acyl-carrier protein] → 10-methyl-3-oxo-undecanoyl-ACP + acyl carrier protein + Carbon dioxide in the cytosol. 8-methyl-nonanoyl-ACPmalonyl-[acyl-carrier-protein] C-acyltransferase (decarboxylating) (EC 2.3.1.41), encoded by ERR1022271.contigs.RAST.CDS.2356 and (ERR1022271.contigs.RAST.CDS.1411 or ERR1022271.contigs.RAST.CDS.3170 or ERR1022271.contigs.RAST.CDS.1415 or ERR1022271.contigs.RAST.CDS.2710). MetaNetX MNXR47571.
- 10-methyl-3-oxo-undecanoyl-ACP + proton + Nicotinamide adenine dinucleotide phosphate - reduced ⇌ 10-methyl-3-hydroxy-undecanoyl-ACP + Nicotinamide adenine dinucleotide phosphate in the cytosol. 10-methyl-3-oxo-undecanoyl-ACPNADP+ oxidoreductase (EC 1.1.1.100), encoded by ERR1022271.contigs.RAST.CDS.1412 or ERR1022271.contigs.RAST.CDS.3564 or ERR1022271.contigs.RAST.CDS.4055 or ERR1022271.contigs.RAST.CDS.3573. MetaNetX MNXR27696.
- Acetyl-ACP + proton + Malonyl-[acyl-carrier protein] → acyl carrier protein + Acetoacetyl-ACP + Carbon dioxide in the cytosol. beta-ketoacyl-ACP synthase (EC 2.3.1.41), encoded by (ERR1022271.contigs.RAST.CDS.3170 or ERR1022271.contigs.RAST.CDS.1411 or ERR1022271.contigs.RAST.CDS.1415 or ERR1022271.contigs.RAST.CDS.2710) and ERR1022271.contigs.RAST.CDS.2356. MetaNetX MNXR83172.
- Acetoacetyl-ACP + proton + Nicotinamide adenine dinucleotide phosphate - reduced ⇌ (3R)-3-Hydroxyacyl-[acyl-carrier protein] + Nicotinamide adenine dinucleotide phosphate in the cytosol. 3-oxoacyl-[acyl-carrier-protein] reductase (n-C4:0) (EC 1.1.1.100), encoded by ERR1022271.contigs.RAST.CDS.3573 or ERR1022271.contigs.RAST.CDS.4055 or ERR1022271.contigs.RAST.CDS.3564 or ERR1022271.contigs.RAST.CDS.1412. MetaNetX MNXR74285.
- 10-methyl-trans-undec-2-enoyl-ACP + proton + Nicotinamide adenine dinucleotide - reduced → 10-methyl-undecanoyl-ACP + Nicotinamide adenine dinucleotide in the cytosol. 10-methyl-trans-undec-2-enoyl-ACPNAD+ oxidoreductase (A-specific) (EC 1.3.1.9), encoded by ERR1022271.contigs.RAST.CDS.1687. MetaNetX MNXR27722.
- proton + Nicotinamide adenine dinucleotide - reduced + trans-Dodec-2-enoyl-[acyl-carrier protein] → Dodecanoyl-ACP (n-C12:0ACP) + Nicotinamide adenine dinucleotide in the cytosol. enoyl-[acyl-carrier-protein] reductase (NADH) (n-C12:0) (EC 1.3.1.9), encoded by ERR1022271.contigs.RAST.CDS.1687. MetaNetX MNXR68770.
- 12-methyl-trans-tridec-2-enoyl-ACP + proton + Nicotinamide adenine dinucleotide - reduced → 12-methyl-tridecanoyl-ACP + Nicotinamide adenine dinucleotide in the cytosol. 12-methyl-trans-tridec-2-enoyl-ACPNAD+ oxidoreductase (A-specific) (EC 1.3.1.9), encoded by ERR1022271.contigs.RAST.CDS.1687. MetaNetX MNXR27723.
- proton + Nicotinamide adenine dinucleotide - reduced + trans-Tetradec-2-enoyl-[acyl-carrier protein] → Myristoyl-ACP (n-C14:0ACP) + Nicotinamide adenine dinucleotide in the cytosol. enoyl-[acyl-carrier-protein] reductase (NADH) (n-C14:0) (EC 1.3.1.9), encoded by ERR1022271.contigs.RAST.CDS.1687. MetaNetX MNXR68773.
- 14-methyl-trans-pentadec-2-enoyl-ACP + proton + Nicotinamide adenine dinucleotide - reduced → 14-methyl-pentadecanoyl-ACP + Nicotinamide adenine dinucleotide in the cytosol. 14-methyl-trans-pentadec-2-enoyl-ACPNAD+ oxidoreductase (A-specific) (EC 1.3.1.9), encoded by ERR1022271.contigs.RAST.CDS.1687. MetaNetX MNXR27724.
- proton + Nicotinamide adenine dinucleotide - reduced + trans-Hexadec-2-enoyl-[acyl-carrier protein] → Nicotinamide adenine dinucleotide + Palmitoyl-ACP (n-C16:0ACP) in the cytosol. enoyl-[acyl-carrier-protein] reductase (NADH) (n-C16:0) (EC 1.3.1.9), encoded by ERR1022271.contigs.RAST.CDS.1687. MetaNetX MNXR74372.
- proton + Nicotinamide adenine dinucleotide - reduced + trans-octadec-2-enoyl-[acyl-carrier protein] → Nicotinamide adenine dinucleotide + Octadecanoyl-ACP (n-C18:0ACP) in the cytosol. enoyl-[acyl-carrier-protein] reductase (NADH) (n-C18:0) (EC 1.3.1.9), encoded by ERR1022271.contigs.RAST.CDS.1687. MetaNetX MNXR27738.
- But-2-enoyl-[acyl-carrier protein] + proton + Nicotinamide adenine dinucleotide - reduced → Butyryl-ACP (n-C4:0ACP) + Nicotinamide adenine dinucleotide in the cytosol. enoyl-[acyl-carrier-protein] reductase (NADH) (n-C4:0) (EC 1.3.1.9), encoded by ERR1022271.contigs.RAST.CDS.1687.
- 4-methyl-trans-pent-2-enoyl-ACP + proton + Nicotinamide adenine dinucleotide - reduced → 4-methyl-pentanoyl-ACP + Nicotinamide adenine dinucleotide in the cytosol. 4-methyl-trans-pent-2-enoyl-ACPNAD+ oxidoreductase (A-specific) (EC 1.3.1.9), encoded by ERR1022271.contigs.RAST.CDS.1687. MetaNetX MNXR27719.
- proton + Nicotinamide adenine dinucleotide - reduced + trans-Hex-2-enoyl-[acyl-carrier protein] → Hexanoyl-ACP (n-C6:0ACP) + Nicotinamide adenine dinucleotide in the cytosol. enoyl-[acyl-carrier-protein] reductase (NADH) (n-C6:0) (EC 1.3.1.9), encoded by ERR1022271.contigs.RAST.CDS.1687. MetaNetX MNXR68780.
- 6-methyl-trans-hept-2-enoyl-ACP + proton + Nicotinamide adenine dinucleotide - reduced → 6-methyl-heptanoyl-ACP + Nicotinamide adenine dinucleotide in the cytosol. 6-methyl-trans-hept-2-enoyl-ACPNAD+ oxidoreductase (A-specific) (EC 1.3.1.9), encoded by ERR1022271.contigs.RAST.CDS.1687. MetaNetX MNXR27720.
- proton + Nicotinamide adenine dinucleotide - reduced + trans-Oct-2-enoyl-[acyl-carrier protein] → Nicotinamide adenine dinucleotide + Octanoyl-ACP (n-C8:0ACP) in the cytosol. enoyl-[acyl-carrier-protein] reductase (NADH) (n-C8:0) (EC 1.3.1.9), encoded by ERR1022271.contigs.RAST.CDS.1687. MetaNetX MNXR68782.
- 8-methyl-trans-non-2-enoyl-ACP + proton + Nicotinamide adenine dinucleotide - reduced → 8-methyl-nonanoyl-ACP + Nicotinamide adenine dinucleotide in the cytosol. 8-methyl-trans-non-2-enoyl-ACPNAD+ oxidoreductase (A-specific) (EC 1.3.1.9), encoded by ERR1022271.contigs.RAST.CDS.1687. MetaNetX MNXR27721.
- ATP + Coenzyme A + tetradecanoate (n-C14:0) → AMP + Diphosphate + Tetradecanoyl-CoA (n-C14:0CoA) in the cytosol. Fatty-Acid- Coenzyme A Ligase (Tetradecanoate) (EC 6.2.1.3), encoded by ERR1022271.contigs.RAST.CDS.1962 or ERR1022271.contigs.RAST.CDS.2914 or ERR1022271.contigs.RAST.CDS.1414 or ERR1022271.contigs.RAST.CDS.3575 or ERR1022271.contigs.RAST.CDS.1234 or ERR1022271.contigs.RAST.CDS.2508 or ERR1022271.contigs.RAST.CDS.1057.
- ATP + Coenzyme A + Hexadecanoate (n-C16:0) → AMP + Palmitoyl-CoA (n-C16:0CoA) + Diphosphate in the cytosol. C160 Fatty Acid Activation (EC 6.2.1.3), encoded by ERR1022271.contigs.RAST.CDS.2914 or ERR1022271.contigs.RAST.CDS.1962 or ERR1022271.contigs.RAST.CDS.2508 or ERR1022271.contigs.RAST.CDS.1057 or ERR1022271.contigs.RAST.CDS.3575 or ERR1022271.contigs.RAST.CDS.1234 or ERR1022271.contigs.RAST.CDS.1414.
- ATP + Coenzyme A + Hexadecenoate (n-C16:1) ⇌ AMP + Hexadecenoyl-CoA (n-C16:1CoA) + Diphosphate in the cytosol. Fatty-Acid- Coenzyme A Ligase (Hexadecenoate), encoded by ERR1022271.contigs.RAST.CDS.2914 or ERR1022271.contigs.RAST.CDS.1962 or ERR1022271.contigs.RAST.CDS.1234 or ERR1022271.contigs.RAST.CDS.3575 or ERR1022271.contigs.RAST.CDS.2508 or ERR1022271.contigs.RAST.CDS.1057 or ERR1022271.contigs.RAST.CDS.1414. MetaNetX MNXR99156.
- ATP + Coenzyme A + octadecanoate (n-C18:0) → AMP + Diphosphate + Stearoyl-CoA (n-C18:0CoA) in the cytosol. C180 Fatty Acid Activation (EC 6.2.1.3), encoded by ERR1022271.contigs.RAST.CDS.1962 or ERR1022271.contigs.RAST.CDS.2914 or ERR1022271.contigs.RAST.CDS.1414 or ERR1022271.contigs.RAST.CDS.3575 or ERR1022271.contigs.RAST.CDS.1234 or ERR1022271.contigs.RAST.CDS.1057 or ERR1022271.contigs.RAST.CDS.2508.
- ATP + Coenzyme A + octadecenoate (n-C18:1) → AMP + Octadecenoyl-CoA (n-C18:1CoA) + Diphosphate in the cytosol. C181 Fatty Acid Activation (EC 6.2.1.3), encoded by ERR1022271.contigs.RAST.CDS.1057 or ERR1022271.contigs.RAST.CDS.2508 or ERR1022271.contigs.RAST.CDS.1234 or ERR1022271.contigs.RAST.CDS.3575 or ERR1022271.contigs.RAST.CDS.1414 or ERR1022271.contigs.RAST.CDS.2914 or ERR1022271.contigs.RAST.CDS.1962.
- ATP + Coenzyme A + Fatty acid (Anteiso-C15:0) ⇌ fa4coa,Anteiso-C15:0 CoA Anteisopentadecanoyl-CoA + AMP + Diphosphate in the cytosol. fatty-acid--CoA ligase (ANTEISO15) (EC 6.2.1.3), encoded by ERR1022271.contigs.RAST.CDS.1057 or ERR1022271.contigs.RAST.CDS.2508 or ERR1022271.contigs.RAST.CDS.3575 or ERR1022271.contigs.RAST.CDS.1234 or ERR1022271.contigs.RAST.CDS.1414 or ERR1022271.contigs.RAST.CDS.2914 or ERR1022271.contigs.RAST.CDS.1962. MetaNetX MNXR27602.
- ATP + Coenzyme A + Fatty acid (Anteiso-C17:0) ⇌ fa12coa,Anteiso-C17:0 CoA Anteisoheptadecanoyl-CoA + AMP + Diphosphate in the cytosol. fatty-acid--CoA ligase (ANTEISO17) (EC 6.2.1.3), encoded by ERR1022271.contigs.RAST.CDS.2914 or ERR1022271.contigs.RAST.CDS.1962 or ERR1022271.contigs.RAST.CDS.3575 or ERR1022271.contigs.RAST.CDS.1234 or ERR1022271.contigs.RAST.CDS.1057 or ERR1022271.contigs.RAST.CDS.2508 or ERR1022271.contigs.RAST.CDS.1414. MetaNetX MNXR27605.
- ATP + Coenzyme A + Fatty acid (Iso-C14:0) ⇌ AMP + fa1coa,Iso-C14:0 CoA Isotetradecanoyl-CoA + Diphosphate in the cytosol. fatty-acid--CoA ligase (ISO14) (EC 6.2.1.3), encoded by ERR1022271.contigs.RAST.CDS.2914 or ERR1022271.contigs.RAST.CDS.1962 or ERR1022271.contigs.RAST.CDS.1057 or ERR1022271.contigs.RAST.CDS.2508 or ERR1022271.contigs.RAST.CDS.1234 or ERR1022271.contigs.RAST.CDS.3575 or ERR1022271.contigs.RAST.CDS.1414. MetaNetX MNXR27601.
- ATP + Coenzyme A + Fatty acid (Iso-C15:0) ⇌ AMP + fa3coa,Iso-C15:0 CoA Isopentadecanoyl-CoA + Diphosphate in the cytosol. fatty-acid--CoA ligase (ISO15) (EC 6.2.1.3), encoded by ERR1022271.contigs.RAST.CDS.1057 or ERR1022271.contigs.RAST.CDS.2508 or ERR1022271.contigs.RAST.CDS.1234 or ERR1022271.contigs.RAST.CDS.3575 or ERR1022271.contigs.RAST.CDS.1414 or ERR1022271.contigs.RAST.CDS.2914 or ERR1022271.contigs.RAST.CDS.1962. MetaNetX MNXR27603.
- ATP + Coenzyme A + Fatty acid (iso-C16:0) ⇌ AMP + fa6coa,Iso-C16:0 CoA Isohexadecanoyl-CoA + Diphosphate in the cytosol. fatty-acid--CoA ligase (ISO16) (EC 6.2.1.3), encoded by ERR1022271.contigs.RAST.CDS.2914 or ERR1022271.contigs.RAST.CDS.1962 or ERR1022271.contigs.RAST.CDS.3575 or ERR1022271.contigs.RAST.CDS.1234 or ERR1022271.contigs.RAST.CDS.2508 or ERR1022271.contigs.RAST.CDS.1057 or ERR1022271.contigs.RAST.CDS.1414. MetaNetX MNXR27604.
- ATP + Coenzyme A + Fatty acid (Iso-C17:0) ⇌ AMP + fa11coa, Iso-C17:0 CoA Isoheptadecanoyl-CoA + Diphosphate in the cytosol. fatty-acid--CoA ligase (ISO17) (EC 6.2.1.3), encoded by ERR1022271.contigs.RAST.CDS.1414 or ERR1022271.contigs.RAST.CDS.1057 or ERR1022271.contigs.RAST.CDS.2508 or ERR1022271.contigs.RAST.CDS.3575 or ERR1022271.contigs.RAST.CDS.1234 or ERR1022271.contigs.RAST.CDS.1962 or ERR1022271.contigs.RAST.CDS.2914. MetaNetX MNXR27606.
- Acetoacetyl-CoA + proton + Nicotinamide adenine dinucleotide - reduced ⇌ (S)-3-hydroxybutanoyl-CoA(4-) + Nicotinamide adenine dinucleotide in the cytosol. 3-hydroxyacyl-CoA dehydrogenase (acetoacetyl-CoA) (EC 1.1.1.35), encoded by ERR1022271.contigs.RAST.CDS.3556 and unknown gene. MetaNetX MNXR2899.
- 3-Oxohexanoyl-CoA + proton + Nicotinamide adenine dinucleotide - reduced ⇌ (S)-3-Hydroxyhexanoyl-CoA + Nicotinamide adenine dinucleotide in the cytosol. 3-hydroxyacyl-CoA dehydrogenase (3-oxohexanoyl-CoA) (EC 1.1.1.35), encoded by unknown gene and ERR1022271.contigs.RAST.CDS.3556. MetaNetX MNXR2901.
- 3-Oxooctanoyl-CoA + proton + Nicotinamide adenine dinucleotide - reduced ⇌ (S)-3-Hydroxyoctanoyl-CoA + Nicotinamide adenine dinucleotide in the cytosol. 3-hydroxyacyl-CoA dehydrogenase (3-oxooctanoyl-CoA) (EC 1.1.1.35), encoded by ERR1022271.contigs.RAST.CDS.3556 and unknown gene. MetaNetX MNXR2902.
- 3-Oxodecanoyl-CoA + proton + Nicotinamide adenine dinucleotide - reduced ⇌ (S)-3-Hydroxydecanoyl-CoA + Nicotinamide adenine dinucleotide in the cytosol. 3-hydroxyacyl-CoA dehydrogenase (3-oxodecanoyl-CoA) (EC 1.1.1.35), encoded by unknown gene and ERR1022271.contigs.RAST.CDS.3556. MetaNetX MNXR2903.
- 3-Oxododecanoyl-CoA + proton + Nicotinamide adenine dinucleotide - reduced ⇌ (S)-3-Hydroxydodecanoyl-CoA + Nicotinamide adenine dinucleotide in the cytosol. 3-hydroxyacyl-CoA dehydrogenase (3-oxododecanoyl-CoA) (EC 1.1.1.35), encoded by ERR1022271.contigs.RAST.CDS.3556 and unknown gene. MetaNetX MNXR2904.
- 3-Oxotetradecanoyl-CoA + proton + Nicotinamide adenine dinucleotide - reduced ⇌ (S)-3-Hydroxytetradecanoyl-CoA + Nicotinamide adenine dinucleotide in the cytosol. 3-hydroxyacyl-CoA dehydrogenase (3-oxotetradecanoyl-CoA) (EC 1.1.1.35), encoded by ERR1022271.contigs.RAST.CDS.3556 and unknown gene. MetaNetX MNXR2905.
- 3-oxopalmitoyl-CoA(4-) + proton + Nicotinamide adenine dinucleotide - reduced ⇌ (S)-3-Hydroxyhexadecanoyl-CoA + Nicotinamide adenine dinucleotide in the cytosol. 3-hydroxyacyl-CoA dehydrogenase (3-oxohexadecanoyl-CoA) (EC 1.1.1.35), encoded by unknown gene and ERR1022271.contigs.RAST.CDS.3556. MetaNetX MNXR2906.
- (2S,3S)-3-hydroxy-2-methylbutanoyl-CoA(4-) + Nicotinamide adenine dinucleotide ⇌ 2-methylacetoacetyl-CoA(4-) + proton + Nicotinamide adenine dinucleotide - reduced in the cytosol. 3-hydroxyacyl-CoA dehydrogenase (2-Methylacetoacetyl-CoA) (EC 1.1.1.35), encoded by unknown gene and ERR1022271.contigs.RAST.CDS.3556. MetaNetX MNXR2909.
- (3S)-3-Hydroxyadipyl-CoA + Nicotinamide adenine dinucleotide → proton + Nicotinamide adenine dinucleotide - reduced + 3-Oxoadipyl-CoA in the cytosol. 3-hydroxyadipyl-CoA dehydrogenase (NADH) (EC 1.1.1.35), encoded by ERR1022271.contigs.RAST.CDS.3556 and unknown gene. MetaNetX MNXR60328.

Subsystem: Fatty acid synthesis